A KEGG organism pathway
Organism: Vibrio cholerae O1 O395 (Prokaryotes > Bacteria > other Gammaproteobacteria > Vibrio)
Genes are placed on KEGG's reference pathway by orthology. The organism may not use every step.

Reaction sequence 1:
(1) Acetyl-CoA <=> Acetyl phosphate. Acetyl-CoA + Orthophosphate <=> CoA + Acetyl phosphate (R00230, EC 2.3.1.8). Catalysed by phosphate acetyltransferase: pta (VC0395_A0615).
(2) Acetyl phosphate <=> Acetate. ATP + Acetate <=> ADP + Acetyl phosphate (R00315, EC 2.7.2.1). Catalysed by acetate kinase: ackA-1 (VC0395_A0616), ackA-2 (VC0395_0994).

Further reactions:
L-Glutamate => 2-Oxoglutarate. L-Glutamate + NAD+ + H2O <=> 2-Oxoglutarate + Ammonia + NADH + H+ (R00243, EC 1.4.1.2). Catalysed by glutamate dehydrogenase: VC0395_A1099.
Taurine => 5-L-Glutamyl-taurine. (5-L-Glutamyl)-peptide + Taurine <=> Peptide + 5-L-Glutamyl-taurine (R01687, EC 2.3.2.2). Catalysed by gamma-glutamyltranspeptidase / glutathione hydrolase: ggt (VC0395_A2574).
L-Alanine <=> Pyruvate. L-Alanine + NAD+ + H2O <=> Pyruvate + Ammonia + NADH + H+ (R00396, EC 1.4.1.1). Catalysed by alanine dehydrogenase: ald (VC0395_A1495).

Name of this pathway: Taurine and hypotaurine metabolism - Vibrio cholerae O1 O395
KEGG pathway vco00430
Class: Metabolism > Metabolism of other amino acids

Modules complete in this genome:
Phosphate acetyltransferase-acetate kinase pathway, acetyl-CoA => acetate (M00579)
